Organism: Actinidia chinensis
Source: MapMan bin assignment (PLAZA 5.0)

Peroxisomal long-chain acyl-CoA synthetase (1):
Actinidia05702

Core beta-oxidation (6):
Actinidia39953, Actinidia20743, Actinidia30092, Actinidia36601, Actinidia00006, Actinidia10988

Alternative beta-oxidation (3):
Actinidia17028, Actinidia40299, Actinidia15473

Alpha-oxidation (1):
Actinidia36069

Auxiliary activities (6):
Actinidia22416, Actinidia04463, Actinidia29215, Actinidia16662, Actinidia02892, Actinidia30611

Glyoxylate cycle (10):
Actinidia30522, Actinidia11943, Actinidia09715, Actinidia08860, Actinidia36796, Actinidia09705, Actinidia35346, Actinidia13369, Actinidia11186, Actinidia05092

MapMan bin: Lipid metabolism > lipid degradation > fatty acid degradation
Identifier: 5.7.3
Parent bin: Lipid metabolism > lipid degradation
Child terms with annotated genes: Lipid metabolism > lipid degradation > fatty acid degradation > peroxisomal long-chain acyl-CoA synthetase (LACS6/7) (1); Lipid metabolism > lipid degradation > fatty acid degradation > core beta-oxidation (6); Lipid metabolism > lipid degradation > fatty acid degradation > alternative beta-oxidation (3); Lipid metabolism > lipid degradation > fatty acid degradation > alpha-oxidation (1); Lipid metabolism > lipid degradation > fatty acid degradation > auxiliary degradation activities (6); Lipid metabolism > lipid degradation > fatty acid degradation > glyoxylate cycle (10)
